Organism: Chryseobacterium aquifrigidense. Proteins placed by automatic annotation (unreviewed entries).

Sub-pathway: sirohydrochlorin from precorrin-2
Step 1 of 1: precorrin-2 dehydrogenase (EC 1.3.1.76). Genes: FB551_1329 (A0A543EJ80)
  precorrin-2 + NAD(+) = sirohydrochlorin + NADH + 2 H(+) [RHEA:15613]

Pathway: siroheme biosynthesis (porphyrin-containing compound metabolism) in Chryseobacterium aquifrigidense.
